Sulfur metabolism in unclassified RF39 Mollicutes (metagenomic species pangenome msp_1232)
Subsystem of Gut microbiome atlas model msp_1232, a genome-scale metabolic model of unclassified RF39 Mollicutes (metagenomic species pangenome msp_1232). It holds 3 reactions.
The model file names no subsystems; reactions are grouped by the subsystem or pathway that their identifiers have in BiGG, VMH, KEGG or MetaCyc, so a group may be only a fragment of its pathway.

- H2O + 3-phosphoadenylylsulfate → Phosphate + H+ + APS in the cytosol. 3'-Phospho-5'-adenylyl sulfate 3'(2')-phosphohydrolase (EC 3.1.3.7), no gene assigned.
- H2O + O2 + S → H+ + Sulfite in the cytosol. Sulfur:oxygen oxidoreductase (EC 1.13.11.18), no gene assigned.
- H2O + O2 + Sulfite → H2O2 + Sulfate + H+ in the cytosol. Sulfite:oxygen oxidoreductase (EC 1.8.3.1), no gene assigned.